Organism: Abyssicoccus albus S31, genome GCF_001989575.1 (Bacilli); 5 of 8 orthologous groups of one pathway present.

- UbiE, Ubiquinone/menaquinone biosynthesis C-methylase UbiE/MenG (COG2226): BVH56_RS03420 (WP_077140116.1, 244 aa), BVH56_RS04065 (WP_077140229.1, 234 aa)
- CypX, Cytochrome P450 (COG2124; EC 1.14.14.46): BVH56_RS05145 (WP_077140421.1, 425 aa)
- BioF, 7-keto-8-aminopelargonate synthetase (COG0156; EC 2.3.1.47): BVH56_RS07910 (WP_077140918.1, 396 aa)
- BioB, Biotin synthase (COG0502; EC 2.8.1.6): BVH56_RS06910 (WP_077140742.1, 322 aa)
- BirA2, Biotin-protein ligase (COG0340; EC 6.3.4.15): BVH56_RS04150 (WP_077140246.1, 322 aa)
Not found in this genome: BioW (COG1424), BioA (COG0161), BioD (COG0132)

Pathway or system: Biotin biosynthesis.
